One subsystem of Gut microbiome atlas model msp_0636, a genome-scale metabolic model of Alistipes [Bacteroidales] bacterium 55 9 (metagenomic species pangenome msp_0636): 3 reactions.
The model file names no subsystems; reactions are grouped by the subsystem or pathway that their identifiers have in BiGG, VMH, KEGG or MetaCyc, so a group may be only a fragment of its pathway.

reaction | equation | compartment | EC | gene rule | PMID
rxn07804 | 2 NADPH + 2 H+ + Trinitrotoluene => H2O + 2 NADP + 4-Hydroxylamino-2,6-dinitrotoluene | cytosol | 1.-.-.- | - | -
rxn07807 | 2 NADH + 2 H+ + Trinitrotoluene => H2O + 2 NAD + 4-Hydroxylamino-2,6-dinitrotoluene | cytosol | 1.-.-.- | - | -
rxn07832 | 2 NADH + 2 H+ + Trinitrotoluene <=> H2O + 2 NAD + 2-Hydroxylamino-4,6-dinitrotoluene | cytosol | 1.-.-.- | - | -

Subsystem: Nitrotoluene degradation